# Amino sugar and nucleotide sugar metabolism - Pelagerythrobacter marensis
KEGG pathway amx00520
Organism: Pelagerythrobacter marensis (Prokaryotes > Bacteria > Alphaproteobacteria > Pelagerythrobacter)
The steps and any description are KEGG's general ones. This genome's genes are matched to them by orthology.
Class: Metabolism > Glycan biosynthesis and metabolism

## UDP-MurNAc biosynthesis, Fru-6P => UDP-MurNAc (module M00995, complete in this genome)
Step 1: D-Fructose 6-phosphate => D-Glucosamine 6-phosphate. L-Glutamine + D-Fructose 6-phosphate <=> L-Glutamate + D-Glucosamine 6-phosphate (R00768, EC 2.6.1.16). Catalysed by glutamine---fructose-6-phosphate transaminase (isomerizing): AM2010_1453.
Step 2: D-Glucosamine 6-phosphate <=> alpha-D-Glucosamine 1-phosphate. alpha-D-Glucosamine 1-phosphate <=> D-Glucosamine 6-phosphate (R02060, EC 5.4.2.10). Catalysed by phosphoglucosamine mutase: AM2010_56.
Step 3: alpha-D-Glucosamine 1-phosphate => N-Acetyl-alpha-D-glucosamine 1-phosphate. Acetyl-CoA + alpha-D-Glucosamine 1-phosphate <=> CoA + N-Acetyl-alpha-D-glucosamine 1-phosphate (R05332, EC 2.3.1.157). Catalysed by bifunctional UDP-N-acetylglucosamine pyrophosphorylase / glucosamine-1-phosphate N-acetyltransferase: AM2010_1509.
Step 4: N-Acetyl-alpha-D-glucosamine 1-phosphate => UDP-N-acetyl-alpha-D-glucosamine. UTP + N-Acetyl-alpha-D-glucosamine 1-phosphate <=> Diphosphate + UDP-N-acetyl-alpha-D-glucosamine (R00416, EC 2.7.7.23). Catalysed by bifunctional UDP-N-acetylglucosamine pyrophosphorylase / glucosamine-1-phosphate N-acetyltransferase: AM2010_1509.
Step 5: UDP-N-acetyl-alpha-D-glucosamine => UDP-N-acetyl-3-(1-carboxyvinyl)-D-glucosamine. Phosphoenolpyruvate + UDP-N-acetyl-alpha-D-glucosamine <=> UDP-N-acetyl-3-(1-carboxyvinyl)-D-glucosamine + Orthophosphate (R00660, EC 2.5.1.7). Catalysed by UDP-N-acetylglucosamine 1-carboxyvinyltransferase: AM2010_2339.
Step 6: UDP-N-acetyl-3-(1-carboxyvinyl)-D-glucosamine => UDP-N-acetylmuramate. UDP-N-acetylmuramate + NAD+ <=> UDP-N-acetyl-3-(1-carboxyvinyl)-D-glucosamine + NADH + H+ (R03191, EC 1.3.1.98). Catalysed by UDP-N-acetylmuramate dehydrogenase: AM2010_440. Alternatively: UDP-N-acetylmuramate + NADP+ <=> UDP-N-acetyl-3-(1-carboxyvinyl)-D-glucosamine + NADPH + H+ (R03192, EC 1.3.1.98). Catalysed by UDP-N-acetylmuramate dehydrogenase: AM2010_440.

## GDP-Man biosynthesis, Fru-6P => GDP-Man (module M01000, complete in this genome)
Step 1: D-Fructose 6-phosphate <=> D-Mannose 6-phosphate. D-Mannose 6-phosphate <=> D-Fructose 6-phosphate (R00772, EC 5.3.1.8). Catalysed by mannose-6-phosphate isomerase: AM2010_125.
Step 2: D-Mannose 6-phosphate <=> D-Mannose 1-phosphate (R01818, EC 5.4.2.8). Catalysed by phosphomannomutase: AM2010_2109.
Step 3: D-Mannose 1-phosphate <=> GDP-mannose. GTP + D-Mannose 1-phosphate <=> Diphosphate + GDP-mannose (R00885, EC 2.7.7.13). Catalysed by mannose-1-phosphate guanylyltransferase: AM2010_124.

## UDP-GlcA/GalA biosynthesis, UDP-Glc => UDP-GlcA => UDP-GalA (module M00999, complete in this genome)
Step 1: UDP-glucose => UDP-glucuronate. UDP-glucose + H2O + 2 NAD+ <=> UDP-glucuronate + 2 NADH + 2 H+ (R00286, EC 1.1.1.22). Catalysed by UDPglucose 6-dehydrogenase: AM2010_339.
Step 2: UDP-glucuronate <=> UDP-D-galacturonate (R01385, EC 5.1.3.6). Catalysed by UDP-glucuronate 4-epimerase: AM2010_2195.

## UDP-Glc biosynthesis, Glc => UDP-Glc (module M00549, partly present)
Step 1: alpha-D-Glucose => alpha-D-Glucose 6-phosphate. ATP + alpha-D-Glucose <=> ADP + alpha-D-Glucose 6-phosphate (R01786, EC 2.7.1.2). Catalysed by glucokinase: AM2010_261.
Step 2: alpha-D-Glucose 6-phosphate <=> D-Glucose 1-phosphate. Reaction R00959. No gene is listed for this step.
Step 3: D-Glucose 1-phosphate <=> UDP-glucose. UTP + D-Glucose 1-phosphate <=> Diphosphate + UDP-glucose (R00289, EC 2.7.7.9). Catalysed by UTP--glucose-1-phosphate uridylyltransferase: AM2010_2340.

## UDP-MurNAc biosynthesis, anhMurNAc => UDP-MurNAc (module M00996, partly present)
Step 1: 1,6-Anhydro-N-acetyl-beta-muramate => N-Acetylmuramic acid 6-phosphate. Reaction R12755. No gene is listed for this step.
Step 2: N-Acetylmuramic acid 6-phosphate => N-Acetylmuramate. Reaction R11785. No gene is listed for this step.
Step 3: N-Acetylmuramate => N-Acetylmuramic acid alpha-1-phosphate. N-Acetylmuramate + ATP <=> N-Acetylmuramic acid alpha-1-phosphate + ADP (R11024, EC 2.7.1.221). Catalysed by N-acetylmuramate 1-kinase: AM2010_1078.
Step 4: N-Acetylmuramic acid alpha-1-phosphate => UDP-N-acetylmuramate. N-Acetylmuramic acid alpha-1-phosphate + UTP <=> UDP-N-acetylmuramate + Diphosphate (R11025, EC 2.7.7.99). Catalysed by N-acetyl-alpha-D-muramate 1-phosphate uridylyltransferase: AM2010_1077.

## Further reactions
* UDP-glucose <=> UDP-alpha-D-galactose (R00291, EC 5.1.3.2). Catalysed by UDP-glucose 4-epimerase: AM2010_2655, AM2010_2492.
* UDP-N-acetyl-alpha-D-glucosamine <=> UDP-N-acetyl-D-mannosamine (R00420, EC 5.1.3.14). Catalysed by UDP-N-acetylglucosamine 2-epimerase (non-hydrolysing): AM2010_2188.
* N-Acetyl-D-glucosamine => N-Acetyl-alpha-D-glucosamine 1-phosphate. N-Acetyl-D-glucosamine + ATP <=> N-Acetyl-alpha-D-glucosamine 1-phosphate + ADP (R08968, EC 2.7.1.162, 2.7.1.-). Catalysed by N-acetylmuramate 1-kinase: AM2010_1078.
* Chitobiose => N-Acetyl-D-glucosamine. Chitobiose + H2O <=> 2 N-Acetyl-D-glucosamine (R00022, EC 3.2.1.52). Catalysed by beta-N-acetylhexosaminidase: AM2010_396.
* alpha-D-Glucose 6-phosphate <=> beta-D-Fructose 6-phosphate (R02740, EC 5.3.1.9). Catalysed by glucose-6-phosphate isomerase: AM2010_1015.
* alpha-D-Glucose 6-phosphate <=> D-Fructose 6-phosphate (R13199, EC 5.3.1.9). Catalysed by glucose-6-phosphate isomerase: AM2010_1015.
* 1,4-beta-D-Xylan => D-Xylose. D-Xylose + 1,4-beta-D-Xylan <=> 1,4-beta-D-Xylan + H2O (R01433, EC 3.2.1.37). Catalysed by xylan 1,4-beta-xylosidase: AM2010_2537.
* D-Mannose => D-Mannose 6-phosphate. Protein N(pi)-phospho-L-histidine + D-Mannose <=> Protein histidine + D-Mannose 6-phosphate (R02630, EC 2.7.1.191). Catalysed by mannose PTS system EIIA component: AM2010_1223.

## Other genes on the map
* AM2010_2187: UDP-N-acetyl-D-mannosamine dehydrogenase [K02472; EC 1.1.1.336]

## Modules complete in this genome
* UDP-GlcNAc biosynthesis, prokaryotes, Fru-6P => UDP-GlcNAc (M00909)
* UDP-MurNAc biosynthesis, Fru-6P => UDP-MurNAc (M00995)
* UDP-GlcA/GalA biosynthesis, UDP-Glc => UDP-GlcA => UDP-GalA (M00999)
* GDP-Man biosynthesis, Fru-6P => GDP-Man (M01000)
